Murein Biosynthesis in Gilvimarinus polysaccharolyticus YN3
Subsystem of EMBL GEMs Gilvimarinus polysaccharolyticus YN3, a genome-scale metabolic model of Gilvimarinus polysaccharolyticus YN3. It holds 12 reactions and 6 genes.
The model file names no subsystems; reactions are grouped by the subsystem or pathway that their identifiers have in BiGG, VMH, KEGG or MetaCyc, so a group may be only a fragment of its pathway.

- H2O + Two linked disacharide pentapeptide and tripeptide murein units (uncrosslinked, middle of chain) => D-Alanine + Two linked disacharide tetrapeptide and tripeptide murein units (uncrosslinked, middle of chain) in the periplasm. Murein D,D-carboxypeptidase (murein5p3p) (periplasm) (EC 3.4.16.4), encoded by WP_049721160.1.
- H2O + Two linked disacharide tetrapeptide and tripeptide murein units (uncrosslinked, middle of chain) => D-Alanine + Two linked disacharide tripeptide murein units (uncrosslinked, middle of chain) in the periplasm. Murein L,D-carboxypeptidase (murein4p3p) (periplasm) (EC 3.4.17.13), no gene assigned.
- 2 Undecaprenyl-diphospho-N-acetylmuramoyl-(N-acetylglucosamine)-L-ala-D-glu-meso-2,6-diaminopimeloyl-D-ala-D-ala [cytosol] => 2 H+ [cytosol] + 2 Undecaprenyl diphosphate [cytosol] + Two linked disacharide pentapeptide murein units (uncrosslinked, middle of chain) [periplasm]. Murein polymerizing transglycosylase, encoded by WP_049722337.1 or WP_049723507.1 or (WP_049722337.1 and WP_084004999.1) or (WP_049723507.1 and WP_084004999.1).
- Two linked disacharide pentapeptide murein units (uncrosslinked, middle of chain) => D-Alanine + Two disacharide linked murein units, pentapeptide crosslinked tetrapeptide (A2pm->D-ala) (middle of chain) in the periplasm. Murein crosslinking transpeptidase 1A:(A2pm->D-ala) (periplasm), encoded by WP_049721156.1 or WP_049722337.1 or WP_049723507.1 or WP_049723571.1.
- H2O + Two disacharide linked murein units, pentapeptide crosslinked tetrapeptide (A2pm->D-ala) (middle of chain) => D-Alanine + Two disacharide linked murein units, tetrapeptide corsslinked tetrapeptide (A2pm->D-ala) (middle of chain) in the periplasm. Murein D,D-carboxypeptidase (murein5px4p) (periplasm) (EC 3.4.16.4), encoded by WP_049721160.1.
- Two linked disacharide pentapeptide murein units (uncrosslinked, middle of chain) => D-Alanyl-D-alanine + Two disacharide linked murein units, pentapeptide corsslinked tripeptide (A2pm->A2pm) (middle of chain) in the periplasm. Murein crosslinking transpeptidase 1B:(A2pm->A2pm) (periplasm), encoded by WP_049722337.1 or WP_049723507.1.
- H2O + Two linked disacharide pentapeptide murein units (uncrosslinked, middle of chain) => D-Alanine + Two linked disacharide pentapeptide and tetrapeptide murein units (uncrosslinked, middle of chain) in the periplasm. Murein D,D-carboxypeptidase (murein5p5p) (periplasm) (EC 3.4.16.4), encoded by WP_049721160.1.
- H2O + Two linked disacharide pentapeptide and tetrapeptide murein units (uncrosslinked, middle of chain) => D-Alanine + Two linked disacharide tetrapeptide murein units (uncrosslinked, middle of chain) in the periplasm. Murein D,D-carboxypeptidase (murein5p4p) (periplasm) (EC 3.4.16.4), encoded by WP_049721160.1.
- H2O + Two linked disacharide tetrapeptide murein units (uncrosslinked, middle of chain) => D-Alanine + Two linked disacharide tetrapeptide and tripeptide murein units (uncrosslinked, middle of chain) in the periplasm. Murein L,D-carboxypeptidase (murein4p4p) (periplasm) (EC 3.4.17.13), no gene assigned.
- Undecaprenyl-diphospho-N-acetylmuramoyl-(N-acetylglucosamine)-L-ala-D-glu-meso-2,6-diaminopimeloyl-D-ala-D-ala [cytosol] + Two linked disacharide pentapeptide murein units (uncrosslinked, middle of chain) [periplasm] => H+ [cytosol] + Undecaprenyl diphosphate [cytosol] + Three linked disacharide pentapeptide murein units (uncrosslinked, middle of chain) [periplasm]. Murein polymerizing transglycosylase 2 (three linked units), encoded by WP_049722337.1 or WP_049723507.1 or (WP_049722337.1 and WP_084004999.1) or (WP_049723507.1 and WP_084004999.1).
- Three linked disacharide pentapeptide murein units (uncrosslinked, middle of chain) => 2 D-Alanine + Three disacharide linked murein units (pentapeptide crosslinked tetrapeptide (A2pm->D-ala) tetrapeptide corsslinked tetrapeptide (A2pm->D-ala)) (middle of chain) in the periplasm. Murein crosslinking transpeptidase 1A:(A2pm->D-ala) (periplasm), encoded by WP_049721156.1 or WP_049722337.1 or WP_049723507.1 or WP_049723571.1.
- H2O + Three disacharide linked murein units (pentapeptide crosslinked tetrapeptide (A2pm->D-ala) tetrapeptide corsslinked tetrapeptide (A2pm->D-ala)) (middle of chain) => D-Alanine + Three disacharide linked murein units (tetrapeptide crosslinked tetrapeptide (A2pm->D-ala) & tetrapeptide corsslinked tetrapeptide (A2pm->D-ala)) (middle of chain) in the periplasm. Murein D,D-carboxypeptidase (murein5px4px4p) (periplasm) (EC 3.4.16.4), encoded by WP_049721160.1.